A KEGG organism pathway
Organism: Micromonas commoda (Eukaryotes > Plants > Green algae > Mamiellophyceae)
Genes are placed on KEGG's reference pathway by orthology. The organism may not use every step.

Reaction sequence 1
1. L-Aspartate => 4-Phospho-L-aspartate. ATP + L-Aspartate <=> ADP + 4-Phospho-L-aspartate (R00480, EC 2.7.2.4). Catalysed by aspartate kinase: MICPUN_77518; bifunctional aspartokinase / homoserine dehydrogenase 1: MICPUN_88465.
2. 4-Phospho-L-aspartate => L-Aspartate 4-semialdehyde. L-Aspartate 4-semialdehyde + Orthophosphate + NADP+ <=> 4-Phospho-L-aspartate + NADPH + H+ (R02291, EC 1.2.1.11). Catalysed by aspartate-semialdehyde dehydrogenase: MICPUN_105259, MICPUN_51542.
3. L-Aspartate 4-semialdehyde <=> L-Homoserine. L-Homoserine + NAD+ <=> L-Aspartate 4-semialdehyde + NADH + H+ (R01773, EC 1.1.1.3). Catalysed by homoserine dehydrogenase: MICPUN_95208; bifunctional aspartokinase / homoserine dehydrogenase 1: MICPUN_88465. Alternatively: L-Homoserine + NADP+ <=> L-Aspartate 4-semialdehyde + NADPH + H+ (R01775, EC 1.1.1.3). Catalysed by homoserine dehydrogenase: MICPUN_95208; bifunctional aspartokinase / homoserine dehydrogenase 1: MICPUN_88465.
4. L-Homoserine => O-Phospho-L-homoserine. ATP + L-Homoserine <=> ADP + O-Phospho-L-homoserine (R01771, EC 2.7.1.39). Catalysed by homoserine kinase: MICPUN_60458.
5. O-Phospho-L-homoserine => L-Threonine. O-Phospho-L-homoserine + H2O <=> L-Threonine + Orthophosphate (R01466, EC 4.2.3.1). Catalysed by threonine synthase: MICPUN_60673.

Reaction sequence 2
1. 3-Phospho-D-glycerate <=> 3-Phosphonooxypyruvate. 3-Phospho-D-glycerate + NAD+ <=> 3-Phosphonooxypyruvate + NADH + H+ (R01513, EC 1.1.1.95). Catalysed by D-3-phosphoglycerate dehydrogenase / 2-oxoglutarate reductase: MICPUN_55222.
2. 3-Phosphonooxypyruvate <=> O-Phospho-L-serine. O-Phospho-L-serine + 2-Oxoglutarate <=> 3-Phosphonooxypyruvate + L-Glutamate (R04173, EC 2.6.1.52). Catalysed by phosphoserine aminotransferase: MICPUN_93571, MICPUN_95387.
3. O-Phospho-L-serine => L-Serine. O-Phospho-L-serine + H2O <=> L-Serine + Orthophosphate (R00582, EC 3.1.3.3). Catalysed by phosphoserine phosphatase: MICPUN_82734.

Reaction sequence 3
1. Glycine + Lipoylprotein <=> [Protein]-S8-aminomethyldihydrolipoyllysine + CO2 (R03425, EC 1.4.4.2). Catalysed by glycine cleavage system P protein (glycine dehydrogenase): GCSP (MICPUN_104877).
2. [Protein]-S8-aminomethyldihydrolipoyllysine + Tetrahydrofolate <=> Dihydrolipoylprotein + 5,10-Methylenetetrahydrofolate + Ammonia (R04125, EC 2.1.2.10). Catalysed by glycine cleavage system T protein (aminomethyltransferase): GCST (MICPUN_59804).
3. Dihydrolipoylprotein => Lipoylprotein. Dihydrolipoylprotein + NAD+ <=> Lipoylprotein + NADH + H+ (R03815, EC 1.8.1.4). Catalysed by dihydrolipoyl dehydrogenase: MICPUN_104967, LPD_B273 (MICPUN_104984).
4. From the substrate of step 2: Glycine + Tetrahydrofolate => Ammonia + 5,10-Methylenetetrahydrofolate. Glycine + Tetrahydrofolate + NAD+ <=> 5,10-Methylenetetrahydrofolate + Ammonia + CO2 + NADH + H+ (R01221, EC 1.4.1.27). Catalysed by glycine cleavage system P protein (glycine dehydrogenase): GCSP; dihydrolipoyl dehydrogenase: MICPUN_104967, LPD_B273; glycine cleavage system T protein (aminomethyltransferase): GCST; glycine cleavage system H protein: GCSH (MICPUN_104779).

Further reactions
  Glycine <=> L-Serine. 5,10-Methylenetetrahydrofolate + Glycine + H2O <=> Tetrahydrofolate + L-Serine (R00945, EC 2.1.2.1). Catalysed by glycine hydroxymethyltransferase: SHMT (MICPUN_104794), MICPUN_63428, MICPUN_96092.
  L-Serine => Pyruvate. L-Serine <=> Pyruvate + Ammonia (R00220, EC 4.3.1.17, 4.3.1.19). Catalysed by threonine dehydratase: MICPUN_54333, MICPUN_81963; L-serine/L-threonine ammonia-lyase: MICPUN_82074.
  Choline => Betaine aldehyde. Choline + Oxygen + 2 Reduced ferredoxin + 2 H+ <=> Betaine aldehyde + 2 H2O + 2 Oxidized ferredoxin (R07409, EC 1.14.15.7). Catalysed by choline monooxygenase: TIC55-6 (MICPUN_68852).
  L-Threonine <=> Glycine. L-Threonine <=> Glycine + Acetaldehyde (R00751, EC 4.1.2.48). Catalysed by threonine aldolase: MICPUN_108836.
  Aminoacetone => Methylglyoxal. Aminoacetone + H2O + Oxygen <=> Methylglyoxal + Ammonia + Hydrogen peroxide (R02529, EC 1.4.3.21). Catalysed by primary-amine oxidase: MAO (MICPUN_56524).
  Glycine <=> L-Allothreonine. L-Allothreonine <=> Glycine + Acetaldehyde (R06171, EC 4.1.2.48). Catalysed by threonine aldolase: MICPUN_108836.
  L-Allothreonine => L-2-Amino-3-oxobutanoic acid. L-Allothreonine + NADP+ <=> L-2-Amino-3-oxobutanoic acid + NADPH + H+ (R10851, EC 1.1.1.381). Catalysed by 3-hydroxy acid dehydrogenase / malonic semialdehyde reductase: MICPUN_56784.
  L-Threonine => 2-Oxobutanoate. L-Threonine <=> 2-Oxobutanoate + Ammonia (R00996, EC 4.3.1.19). Catalysed by threonine dehydratase: MICPUN_54333, MICPUN_81963; L-serine/L-threonine ammonia-lyase: MICPUN_82074.
  L-Serine <=> D-Serine (R00589, EC 5.1.1.18). Catalysed by serine racemase: MICPUN_86447.
  L-Serine => L-Tryptophan. L-Serine + Indoleglycerol phosphate <=> L-Tryptophan + D-Glyceraldehyde 3-phosphate + H2O (R02722, EC 4.2.1.20). Catalysed by tryptophan synthase alpha chain: MICPUN_79000; tryptophan synthase beta chain: MICPUN_53147, MICPUN_93438.
  D-Glycerate => 3-Phospho-D-glycerate. ATP + D-Glycerate <=> ADP + 3-Phospho-D-glycerate (R01514, EC 2.7.1.31). Catalysed by D-glycerate 3-kinase: GLYK (MICPUN_96229).
  2-Phospho-D-glycerate <=> 3-Phospho-D-glycerate (R01518, EC 5.4.2.11, 5.4.2.12). Catalysed by 2,3-bisphosphoglycerate-independent phosphoglycerate mutase: PGM1 (MICPUN_96333); 2,3-bisphosphoglycerate-dependent phosphoglycerate mutase: MICPUN_79152.

Compounds on the reference map, across all species
CO2; Ammonia; Pyruvate; Glycine; Glyoxylate; L-Aspartate; L-Serine; L-Tryptophan; L-Cysteine; Tetrahydrofolate; 2-Oxobutanoate; Choline; 5,10-Methylenetetrahydrofolate; Hydroxypyruvate; L-Threonine; 3-Phospho-D-glycerate; Sarcosine; D-Glycerate; L-Homoserine; Creatine; 5-Aminolevulinate; L-Aspartate 4-semialdehyde; Methylglyoxal; Betaine aldehyde; Guanidinoacetate; 2-Phospho-D-glycerate; Betaine; D-Serine; 1,3-Diaminopropane; O-Phospho-L-serine; N,N-Dimethylglycine; O-Phospho-L-homoserine; [Protein]-S8-aminomethyldihydrolipoyllysine; Aminoacetone; Lipoylprotein; L-Cystathionine; Phosphatidylserine; Dihydrolipoylprotein; 4-Phospho-L-aspartate; (R)-1-Aminopropan-2-ol; 3-Phosphonooxypyruvate; L-2,4-Diaminobutanoate; L-2-Amino-3-oxobutanoic acid; L-Allothreonine; Ectoine; N(gamma)-Acetyldiaminobutyrate; 5-Hydroxyectoine; N(alpha)-Acetyl-L-2,4-diaminobutyrate

This pathway is Glycine, serine and threonine metabolism - Micromonas commoda.
KEGG pathway mis00260
Class: Metabolism > Amino acid metabolism

Serine is derived from 3-phospho-D-glycerate, an intermediate of glycolysis, and glycine is derived from serine. Threonine is an essential amino acid, which animals cannot synthesize. In bacteria and plants, threonine is derived from aspartate.

Modules complete in this genome
  Serine biosynthesis, glycerate-3P => serine (M00020)
  Threonine biosynthesis, aspartate => homoserine => threonine (M00018)
  Glycine cleavage system (M00621)

Related pathways
  Glycolysis / Gluconeogenesis; Citrate cycle (TCA cycle); Purine metabolism; Alanine, aspartate and glutamate metabolism; Cysteine and methionine metabolism; Valine, leucine and isoleucine biosynthesis; Lysine biosynthesis; Arginine and proline metabolism; Cyanoamino acid metabolism; D-Amino acid metabolism; Glycerophospholipid metabolism; Sphingolipid metabolism; Pyruvate metabolism; Glyoxylate and dicarboxylate metabolism; Propanoate metabolism; Porphyrin metabolism; Sulfur metabolism
